N(7)-methylguanine-tRNA biosynthesis in Prochlorococcus marinus str. MIT 9301

Class: tRNA modification. Proteins placed by automatic annotation (unreviewed entries).

Member: tRNA (guanine(46)-N(7))-methyltransferase (EC 2.1.1.33). Genes: trmB (P9301_02631, A3PAW1)
  guanosine(46) in tRNA + S-adenosyl-L-methionine = N(7)-methylguanosine(46) in tRNA + S-adenosyl-L-homocysteine [RHEA:42708]
